Serine biosynthesis in Janthinobacterium Marseille

Genome GCF_000013625.1 (Betaproteobacteria); 4 of 4 orthologous groups present.

- SerA, Phosphoglycerate dehydrogenase (COG0111; EC 1.1.1.95): MMA_RS19110 (WP_012081520.1, 323 aa)
- SerC, Phosphoserine aminotransferase (COG1932; EC 2.6.1.52): MMA_RS13875 (WP_012080525.1, 363 aa)
- SerB, Phosphoserine phosphatase (COG0560; EC 3.1.3.3): MMA_RS07325 (WP_012079263.1, 280 aa), MMA_RS12500 (WP_012080261.1, 333 aa), MMA_RS14910 (WP_012080722.1, 224 aa), MMA_RS17305 (WP_274377803.1, 533 aa)
- GlyA, Glycine/serine hydroxymethyltransferase (COG0112; EC 2.1.2.1): MMA_RS12675 (WP_012080296.1, 414 aa)
